UDP-alpha-D-glucuronate biosynthesis in Campylobacter ureolyticus ACS-301-V-Sch3b

Class: Nucleotide-sugar biosynthesis. Proteins placed by automatic annotation (unreviewed entries).

Sub-pathway: UDP-alpha-D-glucuronate from UDP-alpha-D-glucose
Step 1 of 1: UDP-glucose 6-dehydrogenase (EC 1.1.1.22). Genes: HMPREF9309_01074 (S3XEC9), HMPREF9309_00969 (S3XUG0)
  UDP-alpha-D-glucose + 2 NAD(+) + H2O = UDP-alpha-D-glucuronate + 2 NADH + 3 H(+) [RHEA:23596]
